Motor proteins - Sylvia atricapilla (blackcap)
KEGG pathway sati04814
Organism: Sylvia atricapilla (blackcap) (Eukaryotes > Animals > Birds > Passeriformes)
Derived from the reference map by orthology, which does not show that the pathway is active here.
Only part of this genome's gene assignments is listed here.
Class: Cellular Processes > Cell motility

[Genes]
DCTN1 (136360339): dynactin 1 [K04648]
136367200: actin beta/gamma 1 [K05692]
ACTB (136367928): actin beta/gamma 1 [K05692]
ACTG1 (136369445): actin beta/gamma 1 [K05692]
MYL1 (136363310): myosin light chain 1 [K05738]
TNNC1 (136366026): troponin C, slow skeletal and cardiac muscles [K05865]
136363587: tubulin alpha-5 chain [K07374]
136365708: tubulin alpha-3 chain-like [K07374]
TUBA1B (136372836): tubulin alpha-1B chain [K07374]
136365088: tubulin beta [K07375]
136365093: tubulin beta [K07375]
TUBB3 (136366335): tubulin beta [K07375]
TUBB6 (136367290): tubulin beta [K07375]
TUBB1 (136368592): tubulin beta [K07375]
TUBB4B (136369597): tubulin beta [K07375]
136373108: tubulin beta [K07375]
MYO3B (136363877): myosin III [K08834; EC 2.7.11.1]
136372956: myosin III [K08834; EC 2.7.11.1]
TPM3 (136372930): tropomyosin 3 [K09290]
MYL2 (136369025): myosin regulatory light chain 2 [K10351]
MYH9 (136361931): myosin heavy chain 9/10/11/14 [K10352]
MYH11 (136368205): myosin heavy chain 9/10/11/14 [K10352]
MYH10 (136369214): myosin heavy chain 9/10/11/14 [K10352]
ACTA1 (136359271): actin, alpha skeletal muscle [K10354]
MYO1B (136363363): myosin I [K10356]
MYO1E (136367113): myosin I [K10356]
MYO1H (136368992): myosin I [K10356]
MYO1C (136370076): myosin I [K10356]
MYO1F (136371926): myosin I [K10356]
MYO1D (136372182): myosin I [K10356]
MYO1A (136372729): myosin I [K10356]
MYO5C (136367074): myosin V [K10357]
MYO5A (136367075): myosin V [K10357]
MYO5B (136374298): myosin V [K10357]
MYO6 (136358894): myosin VI [K10358]
MYO7A (136375616): myosin VIIa [K10359]
MYO9A (136367173): myosin IX [K10360]
MYO9B (136371921): myosin IX [K10360]
MYO15A (136367954): myosin XV [K10361]
MYO15B (136369271): myosin XV [K10361]
MYO18B (136369122): myosin XVIII [K10362]
MYO18A (136370122): myosin XVIII [K10362]
CAPZA3 (136361081): F-actin-capping protein subunit alpha [K10364]
CAPZA2 (136361226): F-actin-capping protein subunit alpha [K10364]
CAPZA1 (136371581): F-actin-capping protein subunit alpha [K10364]
CAPZB (136370806): F-actin-capping protein subunit beta [K10365]
TNNI1 (136371559): troponin I, slow skeletal muscle [K10371]
TPM1 (136367145): tropomyosin 1 [K10373]
TPM2 (136374219): tropomyosin 2 [K10374]
TPM4 (136372000): tropomyosin 4 [K10375]
TUBG1 (136372165): tubulin gamma [K10389]
TUBD1 (136370199): tubulin delta [K10390]
TUBE1 (136359022): tubulin epsilon [K10391]
KIF1A (136365532): kinesin family member 1 [K10392]
KIF1B (136370866): kinesin family member 1 [K10392]
136375139: kinesin family member 1 [K10392]
KIF1C (136375149): kinesin family member 1 [K10392]
KIF2C (136364871): kinesin family member 2/24 [K10393]
136373324: kinesin family member 2/24 [K10393]
KIF24 (136374379): kinesin family member 2/24 [K10393]
KIF2A (136374519): kinesin family member 2/24 [K10393]
KIF3A (136367408): kinesin family member 3A [K10394]
136373893: kinesin family member 4 [K10395]
KIF5B (136358974): kinesin family member 5 (plus-end-directed kinesin ATPase) [K10396; EC 5.6.1.3]
136363736: kinesin family member 5 (plus-end-directed kinesin ATPase) [K10396; EC 5.6.1.3]
136363743: kinesin family member 5 (plus-end-directed kinesin ATPase) [K10396; EC 5.6.1.3]
KIF5A (136372821): kinesin family member 5 (plus-end-directed kinesin ATPase) [K10396; EC 5.6.1.3]
KIF9 (136357649): kinesin family member 6/9 [K10397]
KIF6 (136359420): kinesin family member 6/9 [K10397]
KIF11 (136364158): kinesin family member 11 [K10398]
KIF12 (136370106): kinesin family member 12 [K10399]
KIF15 (136366402): kinesin family member 15 [K10400]
KIF18A (136362192): kinesin family member 18A [K10401]
KIF20B (136364184): kinesin family member 20 [K10402]
KIF20A (136367582): kinesin family member 20 [K10402]
136368787: kinesin family member 20 [K10402]
KIF26B (136359369): kinesin family member 26 [K10404]
KIF26A (136362829): kinesin family member 26 [K10404]
136373098: kinesin family member C1 (minus-end-directed kinesin ATPase) [K10405; EC 5.6.1.4]
KIFC3 (136366494): kinesin family member C2/C3 [K10406]
KLC4 (136359772): kinesin light chain [K10407]
KLC1 (136362837): kinesin light chain [K10407]
DNAH8 (136359418): dynein axonemal heavy chain [K10408]
DNAH12 (136365972): dynein axonemal heavy chain [K10408]
DNAH1 (136366195): dynein axonemal heavy chain [K10408]
136366566: dynein axonemal heavy chain [K10408]
DNAH3 (136367833): dynein axonemal heavy chain [K10408]
DNAH10 (136369139): dynein axonemal heavy chain [K10408]
DNAH9 (136369359): dynein axonemal heavy chain [K10408]
DNAH17 (136369393): dynein axonemal heavy chain [K10408]
DNAH5 (136375607): dynein axonemal heavy chain [K10408]
DNAI1 (136373687): dynein axonemal intermediate chain 1 [K10409]
DNAL1 (136362600): dynein axonemal light chain 1 [K10411]
DNAL4 (136361856): dynein axonemal light chain 4 [K10412]
DYNC1H1 (136362865): dynein cytoplasmic 1 heavy chain [K10413]
DYNC2H1 (136357580): dynein cytoplasmic 2 heavy chain [K10414]
DYNC1I1 (136360418): dynein cytoplasmic 1 intermediate chain [K10415]
DYNC1I2 (136363515): dynein cytoplasmic 1 intermediate chain [K10415]
DYNC2LI1 (136359454): dynein cytoplasmic 2 light intermediate chain [K10417]
136368857: dynein light chain LC8-type [K10418]
DYNLL2 (136370242): dynein light chain LC8-type [K10418]
DYNLRB1 (136368330): dynein light chain roadblock-type [K10419]
DYNLT3 (136358142): dynein light chain Tctex-type 1/3 [K10420]
DYNLT1 (136359156): dynein light chain Tctex-type 1/3 [K10420]
DCTN2 (136372855): dynactin 2 [K10424]
DCTN3 (136373657): dynactin 3 [K10425]
DCTN4 (136367497): dynactin 4 [K10426]
DCTN5 (136368029): dynactin 5 [K10427]
DCTN6 (136360782): dynactin 6 [K10428]
DNAI2 (136369546): dynein axonemal intermediate chain 2 [K11143]
CENPE (136360535): centromeric protein E [K11498]
TNNC2 (136368471): troponin C, skeletal muscle [K12042]
TNNI2 (136362419): troponin I, fast skeletal muscle [K12043]
TNNT2 (136371613): troponin T, cardiac muscle [K12045]
TNNT3 (136362432): troponin T, fast skeletal muscle [K12046]
ACTA2 (136364191): actin, aortic smooth muscle [K12313]
ACTC1 (136362692): actin, alpha cardiac muscle [K12314]
ACTG2 (136372513): actin, gamma-enteric smooth muscle [K12315]
136363562: myosin X [K12559]
MYO10 (136365671): myosin X [K12559]
MYL3 (136375031): myosin light chain 3 [K12749]
136372324: myosin light chain 4 [K12750]
MYL9 (136368355): myosin regulatory light chain 9 [K12755]
MYL10 (136370291): myosin regulatory light chain 10 [K12756]
136367635: myosin regulatory light chain 2, smooth muscle minor isoform isoform X1 [K12757]
STARD9 (136362593): StAR-related lipid transfer protein 9 [K16491]
HOOK3 (136373487): protein HOOK3 [K16536]
ACTR1A (136364073): centractin [K16575]
ACTR10 (136362764): actin-related protein 10 [K16576]
BICDL1 (136368870): BICD family-like cargo adapter [K16756]
136366817: LOW QUALITY PROTEIN: kinesin-like protein KIF23 [K17387]
MYO16 (136358031): myosin XVI [K17481]
KIF13B (136358670): kinesin family member 13 [K17914]
KIF13A (136364275): kinesin family member 13 [K17914]
KIF14 (136364641): kinesin family member 14 [K17915]
KIF16B (136359664): kinesin family member 16B [K17916]
KIF25 (136359311): kinesin family member 25 [K18627]
KIF7 (136366990): kinesin family member 7 [K18806]
KIF3B (136368487): kinesin family member 3B [K20196]
KIF3C (136358642): kinesin family member 3C [K20197]
136358643: kinesin family member 3C [K20197]
KIF17 (136370910): kinesin family member 17 [K20198]
MYO7B (136365617): myosin VIIb [K21868]
136375124: myosin VIIb [K21868]
KIF21A (136361015): kinesin family member 21 [K24185]
KIF21B (136371661): kinesin family member 21 [K24185]
KIF27 (136374255): kinesin family member 27 [K24186]
136369355: myosin-1B [K24220]
DNAI3 (136364939): dynein axonemal intermediate chain 3 [K24722]
DNAI4 (136365069): dynein axonemal intermediate chain 4 [K24723]
KIFAP3 (136364760): kinesin-associated protein 3 [K25388]
DYNLT2 (136358546): dynein light chain Tctex-type 2 [K25419]
DYNLT4 (136365222): dynein light chain Tctex-type 4 [K25420]
DYNLT5 (136364610): dynein light chain Tctex-type 5 [K25421]
MYO19 (136370222): myosin XIX [K25838]
